mixed acid fermentation in Saccharina japonica
Subsystem of sjapgem S.japonica carotenoid curated, a genome-scale metabolic model of Saccharina japonica. It holds 11 reactions and 21 genes.

1. alcohol dehydrogenase (NAD)
   ethanol + NAD+ <-> acetaldehyde + NADH + H+  (cytosol)
   Genes: (SJ21601) or (SJ14768) or (SJ07759)

2. fumarase C
   (S)-malate <-> fumarate + H2O  (cytosol)
   Genes: (SJ05770) or (SJ06896)

3. malate dehydrogenase
   NAD+ + (S)-malate <-> oxaloacetate + NADH + H+  (cytosol)
   Genes: (SJ15746) or (SJ05075) or (SJ15523)

4. citrate synthase
   acetyl-CoA + H2O + oxaloacetate -> citrate + CoA + H+  (cytosol)
   Genes: SJ02212

5. citrate hydro-lyase (cis-aconitate-forming)
   citrate <-> cis-aconitate + H2O  (cytosol)
   Genes: (SJ18471) or (SJ22396)

6. cis-aconitate hydratase
   H2O + cis-aconitate <-> D-threo-isocitrate  (cytosol)
   Genes: (SJ18471) or (SJ22396)

7. isocitrate dehydrogenase
   D-threo-isocitrate + NADP+ <-> 2-oxoglutarate + CO2 + NADPH  (cytosol)
   Genes: SJ08749

8. phosphoenolpyruvate carboxylase
   phosphoenolpyruvate + hydrogencarbonate -> phosphate + oxaloacetate  (cytosol)
   Genes: SJ04004

9. pyruvate kinase
   phosphoenolpyruvate + ADP + H+ -> ATP + pyruvate  (cytosol)
   Genes: (SJ13451) or (SJ17585) or (SJ18193) or (SJ18192)

10. D-lactate dehydrogenase
   pyruvate + NADH + H+ -> (R)-lactate + NAD+  (cytosol)
   Genes: (SJ20245) or (SJ21294)

11. phosphate acetyltransferase
   phosphate + acetyl-CoA <-> acetyl phosphate + CoA  (cytosol)
   Genes: (SJ07682) or (SJ04728)